Pathway: Nucleocytoplasmic transport - Argiope bruennichi (wasp spider)
KEGG pathway abru03013
Organism: Argiope bruennichi (wasp spider) (Eukaryotes > Animals > other Arthropods > Chelicerates)
Derived from the reference map by orthology, which does not show that the pathway is active here.
Class: Genetic Information Processing > Translation

[Genes]
- 129968946: nucleoporin NUP42-like [K14321]
- Gle1 (129977621): mRNA export factor GLE1-like [K18723]
- 129966091: DEAD-box helicase Dbp80-like [K18655; EC 5.6.2.7]
- 129957151: ATP-dependent RNA helicase DDX19A-like isoform X1 [K18655; EC 5.6.2.7]
- 129958702: ATP-dependent RNA helicase DDX19A-like isoform X1 [K18655; EC 5.6.2.7]
- Dbp80 (129963353): ATP-dependent RNA helicase DDX19B-like [K18655; EC 5.6.2.7]
- Rae1 (129963988): mRNA export factor-like [K14298]
- Nup98-96 (129957160): nuclear pore complex protein Nup98-Nup96-like [K14297]
- mbo (129976611): nucleoporin 88-like [K14318]
- 129976237: ran GTPase-activating protein 1-like [K14319]
- 129976649: ran GTPase-activating protein 1-like [K14319]
- lwr (129970011): SUMO-conjugating enzyme UBC9-B [K10577]
- 129966894: small ubiquitin-related modifier-like isoform X1 [K12160]
- Nup160 (129984344): nuclear pore complex protein Nup160-like [K14303]
- Nup75 (129965910): nuclear pore complex protein Nup85-like [K14304]
- Sec13 (129963832): protein SEC13 homolog [K14004]
- Nup107 (129987950): nuclear pore complex protein Nup107-like [K14301]
- Nup133 (129969572): nuclear pore complex protein Nup133-like [K14300]
- Nup44A (129968380): nucleoporin SEH1-like [K14299]
- Nup43 (129963601): nucleoporin Nup43-like [K14305]
- 129975656: nuclear pore glycoprotein p62-like isoform X1 [K14306]
- Nup58 (129963059): nucleoporin p58/p45-like isoform X1 [K14307]
- Nup54 (129963983): nucleoporin p54-like [K14308]
- Nup205 (129984399): nuclear pore complex protein Nup205-like [K14310]
- Nup188 (129972754): nucleoporin NUP188-like isoform X1 [K14311]
- Nup154 (129972581): nuclear pore complex protein Nup155-like [K14312]
- 129958139: nuclear pore complex protein Nup93-like [K14309]
- Nup35 (129976752): nucleoporin NUP35-like [K14313]
- Ndc1 (129969643): nucleoporin NDC1-like [K14315]
- 129970820: nuclear pore membrane glycoprotein 210-like [K14314]
- Kr-h2 (129964003): transmembrane protein 33-like [K20724]
- Mgtor (129975146): nucleoprotein TPR-like isoform X1 [K09291]
- Nup50 (129980972): nuclear pore complex protein Nup50-like [K14295]
- 129976030: importin subunit alpha-1-like [K15043]
- Kap-alpha3 (129958149): importin subunit alpha-3-like [K23583]
- 129968608: uncharacterized protein LOC129968608 isoform X1 [K15042]
- Kap-alpha1 (129976477): importin subunit alpha-7-like [K15042]
- Fs(2)Ket (129957631): importin subunit beta-1-like isoform X1 [K14293]
- Tnpo (129965605): transportin-1-like isoform X1 [K18752]
- 129962729: transportin-3-like [K15436]
- 129972504: importin-4-like [K20221]
- Karybeta3 (129959529): importin-5-like [K20222]
- msk (129980967): importin-7-like [K20223]
- Ipo9 (129968609): importin-9-like [K20224]
- Impbeta11 (129971417): importin-11-like [K25201]
- cdm (129960847): importin-13-like [K25202]
- Snup (129978984): snurportin-1-like isoform X1 [K13151]
- emb (129983706): exportin-1-like [K14290]
- Cse1 (129963865): exportin-2-like [K18423]
- 129963609: exportin-T-like [K14288]
- 129969197: exportin-4-like [K25203]
- Ranbp21 (129957192): exportin-5-like [K14289]
- ebo (129981285): exportin-6-like isoform X1 [K25204]
- Ranbp16 (129958937): exportin-7-like [K18460]
- 129965866: GTP-binding nuclear protein Ran-like [K07936]
- 129969268: GTP-binding nuclear protein Ran [K07936]
- 129957098: elongation factor 1-alpha-like [K03231]
- 129960100: elongation factor 1-alpha-like [K03231]
- 129975208: elongation factor 1-alpha [K03231]
- Phax (129989292): phosphorylated adapter RNA export protein-like [K14291]
- Cbp80 (129957466): nuclear cap-binding protein subunit 1-like [K12882]
- Cbp20 (129961985): nuclear cap-binding protein subunit 2-like [K12883]
- Nmd3 (129975607): 60S ribosomal export protein NMD3-like [K07562]
- tsu (129968611): RNA-binding protein 8A-like [K12876]
- mago (129956109): protein mago nashi homolog [K12877]
- 129969482: protein CASC3-like isoform X1 [K14323]
- 129968634: eukaryotic initiation factor 4A-III [K13025; EC 5.6.2.7]
- 129958251: histone deacetylase complex subunit SAP18-like [K14324]
- 129963965: histone deacetylase complex subunit SAP18-like isoform X1 [K14324]
- RnpS1 (129957704): RNA-binding protein with serine-rich domain 1-like [K14325]
- Pnn (129962692): pinin-like [K13114]
- 129969395: THO complex subunit 4-like [K12881]
- 129981313: THO complex subunit 4-A-like [K12881]
- Upf1 (129991128): regulator of nonsense transcripts 1-like [K14326; EC 5.6.2.5, 5.6.2.3]
- Upf2 (129975670): regulator of nonsense transcripts 2-like isoform X1 [K14327]
- 129968892: regulator of nonsense transcripts 3A-like [K14328]
- 129968893: regulator of nonsense transcripts 3A-like [K14328]
- 129968894: regulator of nonsense transcripts 3A-like [K14328]
- 129968896: regulator of nonsense transcripts 3A-like [K14328]
- 129981368: nuclear RNA export factor 1-like [K14284]
- Nxt1 (129963907): NTF2-related export protein 2-like [K14285]
- Hel25E (129980875): spliceosome RNA helicase Ddx39b-like [K12812; EC 5.6.2.7]
- Pym (129957498): partner of Y14 and mago-like [K14294]
- Hpr1 (129981103): THO complex subunit 1-like isoform X1 [K12878]
- tho2 (129987796): THO complex subunit 2-like [K12879]
- thoc5 (129968881): THO complex subunit 5 homolog B-like [K13174]
- thoc6 (129963943): THO complex subunit 6 homolog [K13175]
- 129966957: THO complex subunit 7 homolog [K13176]
- 129960726: THO complex subunit 7 homolog [K13176]
- tex (129956402): THO complex subunit 3-like [K12880]
